MapMan bin: Cellular respiration > oxidative phosphorylation > NADH dehydrogenase complex > non-core modules > carbonic anhydrase component (gamma-CA)
Species: Dioscorea dumetorum
Database: MapMan bin assignment (PLAZA 5.0)
Identifier: 2.4.1.4.10
Parent bin: Cellular respiration > oxidative phosphorylation > NADH dehydrogenase complex > non-core modules

Genes assigned to this bin (3):
- DDU272G0186
- DDU479G0245
- DDU732G0068
